Organism: Wolinella succinogenes DSM 1740. Proteins placed by automatic annotation (unreviewed entries).

Sub-pathway: prephenate from chorismate
Step 1 of 1: chorismate mutase (EC 5.4.99.5); prephenate dehydratase (EC 4.2.1.51). Genes: PHEA (WS0332, Q7MAC8)
  chorismate = prephenate [RHEA:13897]
  prephenate + H(+) = 3-phenylpyruvate + CO2 + H2O [RHEA:21648]

Pathway: prephenate biosynthesis (metabolic intermediate biosynthesis) in Wolinella succinogenes DSM 1740.
